Organism: Candidatus Reidiella endopervernicosa. Proteins placed by automatic annotation (unreviewed entries).

Sub-pathway: UDP-alpha-D-glucuronate from UDP-alpha-D-glucose
Step 1 of 1: UDP-glucose 6-dehydrogenase (EC 1.1.1.22). Genes: HUE57_07045 (A0A6N0HV04), HUE57_13005 (A0A6N0HXK2)
  UDP-alpha-D-glucose + 2 NAD(+) + H2O = UDP-alpha-D-glucuronate + 2 NADH + 3 H(+) [RHEA:23596]

Pathway: UDP-alpha-D-glucuronate biosynthesis (nucleotide-sugar biosynthesis) in Candidatus Reidiella endopervernicosa.
